Organism: Drosophila busckii. Proteins placed by automatic annotation (unreviewed entries).

Sub-pathway: pyruvate from L-alanine
Step 1 of 1: alanine transaminase (EC 2.6.1.2). Genes: Dbus_chrXg1780 (A0A0M5J1H0)
  L-alanine + 2-oxoglutarate = pyruvate + L-glutamate [RHEA:19453]

Pathway: L-alanine degradation via transaminase pathway (amino-acid degradation) in Drosophila busckii.
